Organism: Psychrobacter piechaudii. Proteins placed by automatic annotation (unreviewed entries).

Sub-pathway: KDO(2)-lipid A from CMP-3-deoxy-D-manno-octulosonate and lipid IV(A)
Step 3 of 4: Kdo2-lipid IVA acyltransferase (EC 2.3.1.241). Genes: htrB_1 (A1232T_00033, A0A1R4G9A8)
  an alpha-Kdo-(2->4)-alpha-Kdo-(2->6)-lipid IVA + a fatty acyl-[ACP] = an alpha-Kdo-(2->4)-alpha-Kdo-(2->6)-(acyl)-lipid IVA + holo-[ACP] [RHEA:69396]

Not placed at a step:
Other members. Genes: acpP (A1232T_01240, A0A1R4GTG6)

Pathway: KDO(2)-lipid A biosynthesis (glycolipid biosynthesis) in Psychrobacter piechaudii.
